Pyrroloquinoline quinone biosynthesis in Neokomagataea tanensis

Class: Cofactor biosynthesis. Proteins placed by automatic annotation (unreviewed entries).

Member: pyrroloquinoline-quinone synthase (EC 1.3.3.11). Genes: pqqC (D5366_04810, A0A4Y6V857)
  6-(2-amino-2-carboxyethyl)-7,8-dioxo-1,2,3,4,7,8-hexahydroquinoline-2,4-dicarboxylate + 3 O2 = pyrroloquinoline quinone + 2 H2O2 + 2 H2O + H(+) [RHEA:10692]
Member: PqqA peptide cyclase (EC 1.21.98.4). Genes: pqqE (D5366_04820, A0A4Y6V3M1)
  [PQQ precursor protein] + S-adenosyl-L-methionine = E-Y cross-linked-[PQQ precursor protein] + 5'-deoxyadenosine + L-methionine + H(+) [RHEA:56836]
Other members. Genes: pqqD (D5366_04815, A0A4Y6V721), pqqB (D5366_04805, A0A4Y6V7X7), pqqA (D5366_04800, A0A4Y6V8G2)
